Malonyl-CoA biosynthesis in Deinococcus maricopensis DSM 21211

Class: Lipid metabolism. Proteins placed by automatic annotation (unreviewed entries).

Sub-pathway: malonyl-CoA from acetyl-CoA
Step 1 of 1: biotin carboxylase (EC 6.3.4.14). Genes: Deima_2116 (E8U9M0)
  N(6)-biotinyl-L-lysyl-[protein] + hydrogencarbonate + ATP = N(6)-carboxybiotinyl-L-lysyl-[protein] + ADP + phosphate + H(+) [RHEA:13501]
Step 1 of 1: acetyl-CoA carboxytransferase (EC 2.1.3.15). Genes: accD (Deima_0758, E8U5S5), accA (Deima_0759, E8U5S6)
  N(6)-carboxybiotinyl-L-lysyl-[protein] + acetyl-CoA = N(6)-biotinyl-L-lysyl-[protein] + malonyl-CoA [RHEA:54728]
